Organism: Brassica rapa
Source: PlantRegMap (part 1 of 3)

Genes with the motif in their promoter (4131):
LOC103848218, LOC103868928, LOC103865027, LOC103874523, LOC103868671, TRNAL-UAG, LOC103834650, LOC103859047, LOC103846233, LOC103837485, LOC103848598, LOC103855704, LOC103831631, LOC103842785, LOC103834007, LOC103843974, LOC103855586, LOC103849038, LOC103841986, LOC103827939, LOC103839449, LOC103847839, LOC103827600, LOC103829705, LOC103851070,
LOC103841412, LOC103858297, LOC103829885, LOC103829942, LOC103865840, LOC103853481, LOC103847598, LOC103845185, LOC103831018, LOC103869698, LOC103869211, LOC103840431, LOC103845975, LOC103828928, LOC103841740, LOC103867537, LOC103827676, LOC103874525, LOC103845613, LOC103836512, LOC103833216, LOC103865197, LOC103851788, LOC103857365, LOC103855122,
LOC103851725, LOC103863020, LOC103828365, LOC103868567, LOC103851867, LOC103874634, LOC103862879, LOC103831046, LOC103865051, LOC103854496, LOC103865485, LOC103840428, LOC103842281, LOC103872578, LOC103853227, LOC103832205, LOC103840970, LOC103834476, LOC103866208, LOC103862375, LOC103862140, LOC103845788, LOC103866935, LOC103866406, LOC103841784,
LOC103849740, LOC103870314, LOC103872314, LOC103853857, LOC103836274, LOC103829642, LOC103843692, LOC103830872, LOC103843760, LOC103845910, LOC103849377, LOC103857670, LOC103829718, LOC103855404, LOC103829518, LOC103830759, LOC103858385, LOC103853137, LOC103847555, LOC103861634, LOC103858848, LOC103831597, LOC103847330, LOC103870528, LOC103855082,
LOC103873863, LOC103848934, LOC103829004, LOC103842773, LOC103856952, LOC103842175, LOC103853371, LOC103870877, LOC103844149, LOC103860182, LOC103833269, LOC103862003, LOC103852735, LOC103873188, LOC103865457, LOC103848504, LOC103837776, LOC103841912, LOC103851181, LOC103837667, LOC103848447, LOC103869240, LOC103850153, LOC103849290, LOC103853669,
LOC103846472, LOC103854654, LOC103869375, LOC103833726, LOC103854779, LOC103869820, LOC103832847, LOC103860617, LOC103850015, LOC103836219, LOC103834366, LOC103862325, LOC103845000, LOC103867715, LOC103866489, LOC103856689, LOC103839903, LOC103835855, LOC103848501, LOC103845003, LOC103845328, LOC103846474, LOC103832966, LOC103869045, LOC103846856,
LOC103833553, LOC103851955, LOC103837530, LOC103870297, LOC103854898, LOC103856432, LOC103854887, LOC103835172, LOC103875184, LOC103866539, LOC103838005, LOC103859616, LOC103830373, LOC103863277, LOC103873205, LOC103843617, LOC103850872, LOC103837169, LOC103861667, LOC103871418, LOC103845801, LOC103848204, LOC103851782, LOC103875335, LOC103829558,
LOC103862064, LOC103831242, LOC103870307, LOC103835177, LOC103866496, LOC103858108, LOC103867182, LOC103862132, LOC103834778, LOC103866870, LOC103827950, LOC103852424, LOC103840828, LOC103844053, LOC103844506, LOC103857128, LOC103868637, LOC103830271, LOC103875343, LOC103868731, LOC103850178, LOC103842514, LOC103827888, LOC103832776, LOC103838936,
TRNAG-UCC, LOC103856395, LOC103830322, LOC103865626, LOC103864305, LOC103834493, LOC103838263, LOC103870190, LOC103840631, LOC103854520, LOC103845612, LOC103832595, LOC103841059, LOC103842315, LOC103830982, LOC103846968, LOC103842541, LOC103851595, LOC103832217, LOC103866373, LOC103867359, LOC103858892, LOC103838511, LOC103843972, TRNAM-CAU,
LOC103848811, LOC103867175, LOC103857595, LOC103829121, LOC103854545, LOC103840155, LOC103835558, LOC103834013, LOC103868617, LOC103866607, LOC103844133, LOC103845416, LOC103838295, LOC103843548, LOC103858123, LOC103849823, LOC103848837, LOC103854382, LOC103860443, LOC103832258, LOC103864325, LOC103870894, LOC103849859, LOC103852111, LOC103844003,
LOC103841582, LOC103867547, LOC103847290, LOC103866282, LOC103829201, LOC103872958, LOC103847558, LOC103853281, LOC103869612, LOC103847841, LOC103832766, LOC103868443, LOC103862425, LOC103866460, LOC103855544, LOC103865477, LOC103853496, LOC103856264, LOC103873957, LOC103873906, LOC103832101, LOC103864270, LOC103831647, LOC103837571, LOC103870758,
LOC103848997, LOC103828169, LOC103872338, LOC103874219, LOC103851547, LOC103832246, LOC103865962, LOC103851974, LOC103845221, LOC103867594, LOC103828504, LOC103843815, LOC103856752, LOC103849151, LOC103832509, LOC103857063, LOC103864062, LOC103830654, LOC103850436, LOC103831212, LOC103848257, LOC103866010, LOC103845608, LOC103853782, LOC103844370,
LOC103847123, LOC103854148, LOC103834672, LOC103857402, LOC103862412, LOC103865678, LOC103846641, TRNAT-UGU, LOC103832225, LOC103855380, LOC103839141, LOC103832949, LOC103861499, LOC103838405, LOC103856398, LOC103834099, LOC103859270, LOC103835588, LOC103849289, LOC103841647, LOC103832466, LOC103869046, LOC103845047, LOC103868719, LOC103849593,
LOC103843671, LOC103831544, LOC103852189, LOC103846190, LOC103846080, LOC103849243, LOC103847250, LOC103828930, LOC103865400, LOC103849102, LOC103866819, LOC103840067, LOC103872088, LOC103845618, LOC103867344, LOC103864294, LOC103848353, LOC103840061, LOC103857198, LOC103870754, LOC103838294, LOC103830210, LOC103871921, LOC103866713, LOC103838606,
LOC103858872, LOC103843608, LOC103853487, LOC103862613, LOC103839494, LOC103828970, LOC103867627, LOC103864842, LOC103864854, LOC103840022, LOC103839108, LOC103860948, LOC103849206, LOC103854982, LOC103853172, LOC103871000, LOC103862277, LOC103843515, LOC103850981, LOC103858706, LOC103846524, LOC103863876, LOC103866326, LOC103870951, LOC103841409,
LOC103873747, LOC103859109, LOC103842846, LOC103831052, LOC103867559, LOC103859358, LOC103832115, LOC103855195, LOC103841579, LOC103835800, LOC103833171, LOC103870893, LOC103830857, LOC103872679, LOC103838335, LOC103846601, LOC103864108, LOC103856431, LOC103834212, LOC103869330, LOC103845343, LOC103855416, LOC103859118, LOC103860749, LOC103857071,
LOC103842753, LOC103832873, LOC103858246, LOC103866792, LOC103874631, LOC103866964, LOC103853393, LOC103855012, LOC103833989, LOC103871347, LOC103858687, LOC103854406, LOC103849864, LOC103832170, LOC103839533, LOC103836951, LOC103870658, LOC103831397, LOC103846495, LOC103869049, LOC103866559, LOC103834141, LOC103852970, LOC103840066, LOC103857483,
LOC103830979, LOC103834038, LOC103858707, LOC103852196, LOC103866285, LOC103835208, LOC103851432, LOC103835252, LOC103833768, LOC103869884, LOC103839241, LOC103827961, LOC103854942, LOC103829297, LOC103858486, LOC103871371, LOC103861624, LOC103829063, LOC103830755, LOC103840620, LOC103866869, LOC103849134, LOC103850255, LOC103849665, LOC103863044,
LOC103843732, LOC103832515, LOC103847508, LOC103833244, LOC103849485, LOC103849768, LOC103842255, LOC103853374, TRNAI-AAU, LOC103835057, LOC103870956, LOC103869718, LOC103858120, LOC103845630, LOC103834752, LOC103869781, LOC103839436, LOC103827747, LOC103847201, LOC103863298, LOC103861952, LOC103832089, LOC103864141, LOC103870666, LOC103832354,
LOC103837052, LOC103849375, LOC103851184, LOC103849612, LOC103855445, LOC103853973, LOC103856657, LOC103857597, LOC103858926, LOC103866084, LOC103829903, LOC103866115, LOC103844414, LOC103846739, LOC103873137, LOC103848553, LOC103854347, LOC103847119, LOC103841299, LOC103844063, LOC103867325, LOC103865949, LOC103855926, LOC103845179, LOC103841081,
LOC103868558, LOC103847331, LOC103830590, LOC103845623, LOC103871012, LOC103874328, LOC103840507, LOC103866480, LOC103852858, LOC103841557, LOC103839198, LOC103860847, LOC103875223, LOC103830142, LOC103849829, LOC103840392, LOC103857792, TRNAD-GUC, LOC103858887, LOC103842744, LOC103845442, LOC103869215, LOC103840715, LOC103845779, LOC103868683,
LOC103875460, LOC103830828, LOC103874027, LOC103835965, LOC103864256, LOC103862316, LOC103828424, LOC103831750, LOC103835768, LOC103873515, LOC103855217, LOC103865964, LOC103866074, LOC103872531, LOC103855877, LOC103837871, LOC103828995, LOC103853551, LOC103849154, LOC103837876, LOC103855636, LOC103841739, LOC103838812, LOC103849686, LOC103874844,
LOC103856901, LOC103840096, LOC103829275, LOC103855617, LOC103866388, LOC103832060, LOC103871750, LOC103862163, LOC103843965, LOC103846498, LOC103839213, LOC103835742, LOC103830460, LOC103839948, LOC103852010, LOC103837268, LOC103840049, LOC103843197, LOC103842632, LOC103827987, LOC103845867, LOC103871082, LOC103856886, LOC103856135, LOC103845247,
LOC103828213, LOC103834918, LOC103870624, LOC103855818, LOC103864394, LOC103831507, LOC103861040, LOC103862705, LOC103846141, LOC103845916, LOC103841652, LOC103845841, LOC103832037, LOC103869374, LOC103842809, LOC103856506, LOC103874860, LOC103847088, LOC103855974, LOC103851778, LOC103828964, LOC103850780, LOC103873803, LOC103859682, LOC103832970,
TRNAR-UCU, LOC103869796, LOC103855136, LOC103861112, LOC103837231, LOC103853425, LOC103856511, LOC103827529, LOC103841929, LOC103873861, LOC103859996, LOC103832457, LOC103855214, LOC103829495, LOC103851006, LOC103832563, LOC103835683, LOC103859834, LOC103867792, LOC103860852, LOC103874540, LOC103844287, LOC103836401, LOC103859128, LOC103872264,
LOC103856249, LOC103839501, LOC103857808, LOC103863970, TRNAE-CUC, LOC103858066, LOC103862518, LOC103853752, LOC103861149, LOC103864187, LOC103857823, LOC103870083, LOC103843593, LOC103846643, LOC103854417, LOC103865617, TRNAA-CGC, LOC103858256, LOC103864563, LOC103850961, LOC103830685, LOC103836496, LOC103843265, LOC103844314, LOC103865764,
LOC103855962, LOC103846022, LOC103829958, LOC103859135, LOC103843591, LOC103842458, LOC103841665, LOC103860716, LOC103869235, LOC103862420, LOC103868554, LOC103831150, LOC103866098, LOC103841437, LOC103870966, LOC103874418, LOC103847338, LOC103859052, LOC103867589, LOC103853075, LOC103867174, LOC103849909, LOC103831683, LOC103854978, LOC103829085,
LOC103844794, LOC103845241, LOC103855447, LOC103840154, LOC103869869, LOC103832063, LOC103852584, LOC103846902, LOC103864154, LOC103865598, LOC103834202, LOC103860860, LOC103865165, LOC103844958, LOC103865835, LOC103850409, LOC103838204, LOC103848841, LOC103852853, LOC103869601, LOC103871373, LOC103843155, LOC103828748, LOC103866394, LOC103866742,
LOC103875140, LOC103850074, LOC103860065, LOC103864054, LOC103835526, LOC103836609, LOC103842899, LOC103863426, LOC103834566, LOC103859914, LOC103867571, LOC103833782, LOC103875342, LOC103833699, LOC103864265, LOC103868618, LOC103842445, LOC103839520, LOC103833973, LOC103848282, LOC103855123, LOC103855399, LOC103846676, LOC103863750, LOC103834312,
LOC103871833, LOC103867904, LOC103836455, LOC103832540, LOC103868037, LOC103863405, LOC103867711, LOC103847962, LOC103874641, LOC103863082, LOC103874794, LOC103860410, LOC103841026, LOC103845616, LOC103845449, LOC103844283, LOC103857342, LOC103861535, LOC103872038, LOC103871292, LOC103858446, LOC103834753, LOC103843913, LOC103846340, LOC103873937,
LOC103847670, LOC103866152, LOC103867952, LOC103847069, LOC103866328, LOC103851464, LOC103835874, LOC103839718, LOC103867525, LOC103859288, LOC103863746, LOC103834789, LOC103869238, LOC103829272, LOC103847083, LOC103830501, LOC103859725, LOC103859391, LOC103846098, LOC103843914, LOC103842741, LOC103872364, LOC103853859, TRNAP-UGG, LOC103853018,
LOC103840670, LOC103873253, LOC103874675, LOC103845857, LOC103847662, LOC103858545, LOC103840618, LOC103840841, LOC103871122, LOC103869042, LOC103848830, LOC103870427, LOC103837741, LOC103853538, LOC103860589, LOC103830295, LOC103837525, LOC103855618, LOC103852909, LOC103842879, LOC103835398, LOC103872895, LOC103872134, LOC103842867, LOC103830331,
LOC103850560, LOC103856750, LOC103832042, LOC103832510, LOC103858106, LOC103871284, LOC103869409, LOC103861568, LOC103849615, LOC103829116, LOC103828579, LOC103867326, LOC103832835, LOC103868757, LOC103866501, LOC103845875, LOC103834031, LOC103856717, LOC103841286, LOC103867130, LOC103849040, LOC103874350, LOC103857820, LOC103837669, LOC103862732,
LOC103844466, LOC103860133, LOC103850233, LOC103869914, LOC103851305, LOC103841285, LOC103855322, LOC103858739, LOC103856316, LOC103829989, LOC103873859, LOC103847090, LOC103874041, LOC103830196, LOC103843172, LOC103845181, LOC103863424, LOC103841792, LOC103843002, LOC103837852, LOC103831911, LOC103862182, LOC103852725, LOC103868852, LOC103833955,
LOC103859895, LOC103871013, LOC103850217, LOC103864397, LOC103854213, LOC103846514, LOC103861347, LOC103827745, LOC103844040, LOC103863427, LOC103827555, LOC103867541, LOC103852348, LOC103858343, LOC103849357, LOC103870544, LOC103853121, LOC103842092, LOC103830808, LOC103859651, LOC103848188, LOC103875451, LOC103837007, LOC103858512, LOC103874316,
LOC103859155, TRNAE-UUC, LOC103856830, LOC103834589, LOC103872144, LOC103833414, LOC103855197, LOC103862885, LOC103841764, LOC103851737, LOC103829368, LOC103855011, LOC103845721, LOC103848240, LOC103836944, LOC103865643, LOC103874990, LOC103866875, LOC103875260, LOC103840485, LOC103865677, LOC103855390, LOC103852591, LOC103828025, LOC103838946,
LOC103841511, LOC103870638, LOC103870922, LOC103841216, LOC103840391, LOC103842049, LOC103846769, LOC103869783, LOC103873568, LOC103844889, LOC103873595, LOC103828109, LOC103866420, LOC103864110, LOC103851133, LOC103872567, LOC103868442, LOC103848187, LOC103854308, LOC103841233, LOC103852706, LOC103830399, LOC103831244, LOC103873675, LOC103833110,
LOC103829313, LOC103852084, LOC103833226, LOC103831974, LOC103844801, LOC103855760, LOC103853978, LOC103830622, LOC103831493, LOC103844615, LOC103849341, LOC103846579, LOC103833745, LOC103850577, LOC103874578, LOC103864252, LOC103840056, LOC103850911, LOC103850866, LOC103870895, LOC103841699, LOC103873038, LOC103845918, LOC103863428, LOC103870262,
LOC103868233, LOC103871539, LOC103865746, LOC103854968, LOC103837370, LOC103854765, LOC103860366, LOC103865315, LOC103853586, LOC103859166, LOC103830172, LOC103830372, LOC103835053, LOC103866272, LOC103860596, LOC103869844, LOC103861107, LOC103831652, LOC103841311, LOC103863245, LOC103868560, LOC103829841, LOC103859195, LOC103864539, LOC103844642,
LOC103855929, LOC103850112, LOC103863567, LOC103846822, LOC103854568, LOC103832231, LOC103849210, LOC103837936, LOC103854501, LOC103846294, LOC103864679, LOC103833401, LOC103854940, LOC103849071, LOC103869567, LOC103863495, LOC103857555, LOC103851414, LOC103848597, LOC103837844, LOC103850471, LOC103857890, LOC103855059, LOC103857241, LOC103834037,
LOC103847184, LOC103868607, LOC103839723, LOC103835853, LOC103843204, LOC103834506, LOC103846072, LOC103856857, LOC103852113, LOC103842575, LOC103868608, LOC103870586, LOC103856142, LOC103845145, LOC103850676, TRNAV-UAC, LOC103872275, LOC103862326, LOC103858114, LOC103866853, LOC103850715, LOC103866049, LOC103849467, LOC103848569, LOC103849065,
LOC103868496, LOC103839074, LOC103847205, LOC103830892, LOC103841150, LOC103859958, LOC103873833, LOC103841283, LOC103861775, LOC103842992, LOC103874969, LOC103855827, LOC103859418, LOC103856361, LOC103849417, LOC103858675, LOC103872184, LOC103868071, LOC103850545, LOC103872518, LOC103846843, LOC103836086, LOC103865527, LOC103842224, LOC103860014,
LOC103827879, TRNAA-AGC, LOC103861997, LOC103868153, LOC103828346, LOC103871526, LOC103847061, LOC103875230, LOC103874630, LOC103868046, LOC103832088, LOC103845944, LOC103830329, LOC103868152, LOC103844070, LOC103854324, LOC103829398, LOC103874226, LOC103847575, LOC103827523, LOC103874255, LOC103838265, LOC103828477, LOC103849830, LOC103831860,
LOC103829209, LOC103828455, LOC103842690, LOC103865085, LOC103842244, LOC103846891, LOC103836878, LOC103848356, LOC103828187, LOC103829007, LOC103831954, LOC103849661, LOC103831514, LOC103870223, LOC103873540, LOC103862094, LOC103873878, LOC103873035, LOC103871069, LOC103830450, LOC103836282, LOC103831803, LOC103857607, LOC103828837, LOC103866069,
LOC103841916, LOC103863467, LOC103862024, LOC103831508, LOC103833834, LOC103865927, LOC103830980, LOC103870443, LOC103856869, LOC103870530, LOC103872332, LOC103851318, LOC103869257, LOC103862637, LOC103857242, LOC103862852, LOC103848094, LOC103840119, LOC103870102, LOC103863527, LOC103836892, LOC103831697, LOC103847419, LOC103852656, LOC103848535,
LOC103870348, LOC103872635, LOC103834640, LOC103849126, LOC103853685, LOC103849855, TRNAY-GUA, LOC103841116, LOC103866362, LOC103858953, LOC103846470, LOC103834317, LOC103860633, LOC103854821, LOC103838810, LOC103845634, LOC103836035, LOC103838116, LOC103859262, LOC103870973, LOC103847272, LOC103849095, TRNAF-GAA, LOC103874893, LOC103867308,
LOC103843505, LOC103835203, LOC103827885, LOC103846511, LOC103850677, LOC103853626, LOC103845250, LOC103850883, LOC103841933, LOC103855115, LOC103872911, LOC103852855, LOC103862867, LOC103858883, LOC103846844, LOC103871804, LOC103853221, LOC103844789, LOC103870942, LOC103861680, LOC103850272, LOC103844196, LOC103833299, LOC103873550, LOC103850429,
LOC103852327, LOC103859104, LOC103874896, LOC103830146, LOC103840646, LOC103871895, LOC103853240, LOC103864291, LOC103864509, LOC103846783, LOC103843805, LOC103842696, LOC103847949, LOC103835875, LOC103838924, LOC103868759, LOC103847227, LOC103846292, LOC103851870, LOC103830097, LOC103827526, LOC103869872, LOC103854344, LOC103831899, LOC103832480,
LOC103838164, LOC103827638, LOC103868878, LOC103839601, LOC103874692, LOC103858668, LOC103873014, LOC103839593, LOC103829890, LOC103853990, LOC103836957, LOC103835690, LOC103868369, LOC103873428, LOC103855183, LOC103855317, LOC103846341, LOC103870725, LOC103864783, LOC103861110, LOC103849749, LOC103855707, LOC103870808, LOC103832232, LOC103848749,
LOC103831049, LOC103848635, LOC103853579, LOC103849211, LOC103848842, LOC103856187, LOC103842324, LOC103850687, LOC103857943, LOC103866968, LOC103842441, LOC103874392, LOC103834382, LOC103862549, LOC103866993, LOC103850714, LOC103839090, LOC103834183, LOC103831554, LOC103843654, LOC103848400, LOC103836958, LOC103831950, LOC103828434, LOC103828093,
LOC103868920, LOC103857279, LOC103849401, LOC103871730, LOC103854576, LOC103859679, LOC103855180, LOC103835788, LOC103856913, LOC103841469, LOC103850377, LOC103857618, LOC103871234, LOC103858984, LOC103843422, LOC103838559, LOC103849359, LOC103866446, LOC103840033, LOC103863570, LOC103840969, LOC103852798, LOC103842584, LOC103870004, LOC103829091,
LOC103864886, LOC103847273, LOC103873273, LOC103828547, LOC103850078, LOC103860113, LOC103856724, LOC103860359, LOC103857079, LOC103842190, LOC103835917, LOC103860430, LOC103834517, LOC103867156, LOC103863092, LOC103836788, LOC103856413, LOC103851196, LOC103872024, LOC103850827, LOC103857754, LOC103866828, LOC103851765, LOC103850550, LOC103837596,
LOC103869685, LOC103870050, LOC103872473, LOC103871434, LOC103831868, LOC103872434, LOC103829537, LOC103840974, LOC103866724, LOC103853334, LOC103863315, LOC103855701, LOC103837076, LOC103832066, LOC103872715, LOC103843008, LOC103853367, LOC103871488, LOC103866873, LOC103853991, LOC103841656, LOC103847420, LOC103870911, LOC103838896, LOC103870581,
LOC103854739, LOC103827790, LOC103834647, LOC103850618, LOC103859653, LOC103847475, LOC103873083, LOC103855991, LOC103849980, LOC103843707, LOC103846389, LOC103873739, LOC103874539, LOC103839046, LOC103872132, LOC103851066, LOC103869547, LOC103862586, LOC103829876, LOC103873522, LOC103835244, LOC103855624, LOC103831004, LOC103849269, LOC103836140,
LOC103872190, LOC103843113, LOC103833677, LOC103867310, LOC103853946, LOC103859413, LOC103832425, LOC103862267, LOC103865870, LOC103862362, LOC103861118, LOC103855909, LOC103868969, LOC103836029, LOC103828565, LOC103873990, LOC103874699, LOC103852811, LOC103869570, LOC103862248, LOC103871823, LOC103861764, LOC103861683, LOC103847087, LOC103873761,
LOC103865723, LOC103856497, LOC103869421, LOC103850585, LOC103847307, LOC103854082, LOC103856055, LOC103845095, LOC103843088, LOC103832347, LOC103874339, LOC103834426, LOC103831849, LOC103830398, LOC103854273, LOC103849642, LOC103865413, LOC103851333, LOC103856268, LOC103828824, LOC103856669, LOC103846149, LOC103850708, LOC103866759, LOC103827505

Regulon: LOC103830650 targets
